MapMan bin: Protein homeostasis > ubiquitin-proteasome system > ubiquitin-fold protein conjugation > ubiquitin conjugation (ubiquitylation) > ubiquitin-ligase E3 activities > RING-domain E3 ligase activities > RING-H2-class ligase activities
Species: Amborella trichopoda
Database: MapMan bin assignment (PLAZA 5.0)
Identifier: 19.2.2.1.4.3.3
Parent bin: Protein homeostasis > ubiquitin-proteasome system > ubiquitin-fold protein conjugation > ubiquitin conjugation (ubiquitylation) > ubiquitin-ligase E3 activities > RING-domain E3 ligase activities
Child terms with annotated genes: Protein homeostasis > ubiquitin-proteasome system > ubiquitin-fold protein conjugation > ubiquitin conjugation (ubiquitylation) > ubiquitin-ligase E3 activities > RING-domain E3 ligase activities > RING-H2-class ligase activities > ATL-subclass ligase (23); Protein homeostasis > ubiquitin-proteasome system > ubiquitin-fold protein conjugation > ubiquitin conjugation (ubiquitylation) > ubiquitin-ligase E3 activities > RING-domain E3 ligase activities > RING-H2-class ligase activities > BTL-subclass ligase (7); Protein homeostasis > ubiquitin-proteasome system > ubiquitin-fold protein conjugation > ubiquitin conjugation (ubiquitylation) > ubiquitin-ligase E3 activities > RING-domain E3 ligase activities > RING-H2-class ligase activities > CTL-subclass ligase (9); Protein homeostasis > ubiquitin-proteasome system > ubiquitin-fold protein conjugation > ubiquitin conjugation (ubiquitylation) > ubiquitin-ligase E3 activities > RING-domain E3 ligase activities > RING-H2-class ligase activities > ubiquitin protein ligase (BRIZ) (2); Protein homeostasis > ubiquitin-proteasome system > ubiquitin-fold protein conjugation > ubiquitin conjugation (ubiquitylation) > ubiquitin-ligase E3 activities > RING-domain E3 ligase activities > RING-H2-class ligase activities > ubiquitin protein ligase (RIN) (1); Protein homeostasis > ubiquitin-proteasome system > ubiquitin-fold protein conjugation > ubiquitin conjugation (ubiquitylation) > ubiquitin-ligase E3 activities > RING-domain E3 ligase activities > RING-H2-class ligase activities > ubiquitin protein ligase (RFI2) (2); Protein homeostasis > ubiquitin-proteasome system > ubiquitin-fold protein conjugation > ubiquitin conjugation (ubiquitylation) > ubiquitin-ligase E3 activities > RING-domain E3 ligase activities > RING-H2-class ligase activities > ubiquitin protein ligase (RIE1) (6); Protein homeostasis > ubiquitin-proteasome system > ubiquitin-fold protein conjugation > ubiquitin conjugation (ubiquitylation) > ubiquitin-ligase E3 activities > RING-domain E3 ligase activities > RING-H2-class ligase activities > ubiquitin protein ligase (BRH) (3)

Protein homeostasis > ubiquitin-proteasome system > ubiquitin-fold protein conjugation > ubiquitin conjugation (ubiquitylation) > ubiquitin-ligase E3 activities > RING-domain E3 ligase activities > RING-H2-class ligase activities > ATL-subclass ligase (23):
ATR0099G029, ATR0559G178, ATR0564G427, ATR0580G125, ATR0580G410, ATR0602G197, ATR0661G231, ATR0665G106, ATR0665G453, ATR0665G574, ATR0680G281, ATR0681G277, ATR0684G055, ATR0684G056, ATR0693G173, ATR0697G044, ATR0697G288, ATR0705G163, ATR0733G189, ATR0807G001, ATR0820G230, ATR1131G009, ATR1149G083

Protein homeostasis > ubiquitin-proteasome system > ubiquitin-fold protein conjugation > ubiquitin conjugation (ubiquitylation) > ubiquitin-ligase E3 activities > RING-domain E3 ligase activities > RING-H2-class ligase activities > BTL-subclass ligase (7):
ATR1127G161, ATR0559G087, ATR0782G176, ATR0193G022, ATR0680G339, ATR0068G051, ATR0618G179

Protein homeostasis > ubiquitin-proteasome system > ubiquitin-fold protein conjugation > ubiquitin conjugation (ubiquitylation) > ubiquitin-ligase E3 activities > RING-domain E3 ligase activities > RING-H2-class ligase activities > CTL-subclass ligase (9):
ATR0030G001 ATR0580G371 ATR0602G043 ATR0605G300 ATR0757G108 ATR0759G092 ATR0800G045 ATR0810G020 ATR1134G018

Protein homeostasis > ubiquitin-proteasome system > ubiquitin-fold protein conjugation > ubiquitin conjugation (ubiquitylation) > ubiquitin-ligase E3 activities > RING-domain E3 ligase activities > RING-H2-class ligase activities > ubiquitin protein ligase (BRIZ) (2):
ATR0767G236, ATR0800G174

Protein homeostasis > ubiquitin-proteasome system > ubiquitin-fold protein conjugation > ubiquitin conjugation (ubiquitylation) > ubiquitin-ligase E3 activities > RING-domain E3 ligase activities > RING-H2-class ligase activities > ubiquitin protein ligase (RIN) (1):
- ATR0589G031

Protein homeostasis > ubiquitin-proteasome system > ubiquitin-fold protein conjugation > ubiquitin conjugation (ubiquitylation) > ubiquitin-ligase E3 activities > RING-domain E3 ligase activities > RING-H2-class ligase activities > ubiquitin protein ligase (RFI2) (2):
ATR0582G131, ATR0796G022

Protein homeostasis > ubiquitin-proteasome system > ubiquitin-fold protein conjugation > ubiquitin conjugation (ubiquitylation) > ubiquitin-ligase E3 activities > RING-domain E3 ligase activities > RING-H2-class ligase activities > ubiquitin protein ligase (RIE1) (6):
ATR0037G021, ATR0751G093, ATR0753G049, ATR0753G088, ATR0757G215, ATR1096G133

Protein homeostasis > ubiquitin-proteasome system > ubiquitin-fold protein conjugation > ubiquitin conjugation (ubiquitylation) > ubiquitin-ligase E3 activities > RING-domain E3 ligase activities > RING-H2-class ligase activities > ubiquitin protein ligase (BRH) (3):
ATR0626G120, ATR0661G332, ATR0661G501
